Methionine biosynthesis in Siccibacter colletis YSD YN2

Genome GCF_025914095.1 (Gammaproteobacteria); 7 of 10 orthologous groups present.

- ThrA, Homoserine dehydrogenase (COG0460; EC 1.1.1.3): KFZ77_RS16420 (WP_264384804.1, 820 aa), KFZ77_RS18215 (WP_031523357.1, 810 aa)
- MetA, Homoserine O-succinyltransferase (COG1897; EC 2.3.1.46): KFZ77_RS17915 (WP_264384968.1, 309 aa)
- MetC, Cystathionine gamma-synthase (COG0626; EC 2.5.1.48): KFZ77_RS03050 (WP_264385407.1, 395 aa), KFZ77_RS13935 (WP_264384533.1, 381 aa), KFZ77_RS18220 (WP_264384986.1, 386 aa)
- MetE, Methionine synthase II (cobalamin-independent) (COG0620; EC 2.1.1.14): KFZ77_RS08995 (WP_031522687.1, 367 aa), KFZ77_RS18885 (WP_264385061.1, 753 aa)
- MetH1, Methionine synthase I (cobalamin-dependent), methyltransferase domain (COG0646; EC 2.1.1.13): KFZ77_RS17875 (WP_264384961.1, 1227 aa)
- MetH2, Methionine synthase I, cobalamin-binding domain (COG1410; EC 2.1.1.13): KFZ77_RS17875 (WP_264384961.1, 1227 aa)
- MetK, S-adenosylmethionine synthetase (COG0192; EC 2.5.1.6): KFZ77_RS16295 (WP_031519667.1, 384 aa)
Not found in this genome: MET2 (COG2021), MET17 (COG2873), MetK2 (COG1812)
